Pyrimidine metabolism - Eggerthella lenta
KEGG pathway ele00240
Organism: Eggerthella lenta (Prokaryotes > Bacteria > Actinomycetota > Eggerthella)
The steps and any description are KEGG's general ones. This genome's genes are matched to them by orthology.
Class: Metabolism > Nucleotide metabolism

[Pyrimidine deoxyribonucleotide biosynthesis, UDP => dTTP (module M00938, complete in this genome)]
Step 1: UDP => dUDP. dUDP + Thioredoxin disulfide + H2O <=> Thioredoxin + UDP (R02018, EC 1.17.4.1). Catalysed by ribonucleoside-diphosphate reductase alpha chain: Elen_2289; ribonucleoside-diphosphate reductase beta chain: Elen_2288.
Step 2: dUDP <=> dUTP. ATP + dUDP <=> ADP + dUTP (R02331, EC 2.7.4.6). Catalysed by nucleoside-diphosphate kinase: Elen_1252.
Step 3: dUTP => dUMP. dUTP + H2O <=> dUMP + Diphosphate (R02100, EC 3.6.1.23). Catalysed by dUTP diphosphatase: Elen_1607.
Step 4: dUMP => dTMP. 5,10-Methylenetetrahydrofolate + dUMP + NADPH + H+ <=> Tetrahydrofolate + dTMP + NADP+ (R06613, EC 2.1.1.148). Catalysed by thymidylate synthase (FAD): Elen_1128.
Step 5: dTMP => dTDP. ATP + dTMP <=> ADP + dTDP (R02094, EC 2.7.4.9). Catalysed by dTMP kinase: Elen_1145.
Step 6: dTDP <=> dTTP. ATP + dTDP <=> ADP + dTTP (R02093, EC 2.7.4.6). Catalysed by nucleoside-diphosphate kinase: Elen_1252.

[Pyrimidine ribonucleotide biosynthesis, UMP => UDP/UTP,CDP/CTP (module M00052, complete in this genome)]
Step 1: UMP <=> UDP. ATP + UMP <=> ADP + UDP (R00158, EC 2.7.4.22). Catalysed by uridylate kinase: Elen_2473.
Step 2: UDP <=> UTP. ATP + UDP <=> ADP + UTP (R00156, EC 2.7.4.6). Catalysed by nucleoside-diphosphate kinase: Elen_1252.
Step 3: UTP => CTP. ATP + UTP + Ammonia <=> ADP + Orthophosphate + CTP (R00571, EC 6.3.4.2). Catalysed by CTP synthase: Elen_2106. Alternatively: ATP + UTP + L-Glutamine + H2O <=> ADP + Orthophosphate + CTP + L-Glutamate (R00573, EC 6.3.4.2). Catalysed by CTP synthase: Elen_2106.
Step 4: CTP <=> CDP. ATP + CDP <=> ADP + CTP (R00570, EC 2.7.4.6). Catalysed by nucleoside-diphosphate kinase: Elen_1252.

[Deoxyribonucleotide biosynthesis, ADP/GDP/CDP/UDP => dATP/dGTP/dCTP/dUTP (module M00053, complete in this genome)]
Step 1: ADP => dADP. dADP + Thioredoxin disulfide + H2O <=> Thioredoxin + ADP (R02017, EC 1.17.4.1). Catalysed by ribonucleoside-diphosphate reductase alpha chain: Elen_2289; ribonucleoside-diphosphate reductase beta chain: Elen_2288.
Step 2: dADP => dATP. ATP + dADP <=> ADP + dATP (R01137, EC 2.7.4.6). Catalysed by nucleoside-diphosphate kinase: Elen_1252.
Step 3: New starting compound: GDP => dGDP. dGDP + Thioredoxin disulfide + H2O <=> GDP + Thioredoxin (R02019, EC 1.17.4.1). Catalysed by ribonucleoside-diphosphate reductase alpha chain: Elen_2289; ribonucleoside-diphosphate reductase beta chain: Elen_2288.
Step 4: dGDP => dGTP. ATP + dGDP <=> ADP + dGTP (R01857, EC 2.7.4.6). Catalysed by nucleoside-diphosphate kinase: Elen_1252.
Step 5: New starting compound: CDP => dCDP. dCDP + Thioredoxin disulfide + H2O <=> Thioredoxin + CDP (R02024, EC 1.17.4.1). Catalysed by ribonucleoside-diphosphate reductase alpha chain: Elen_2289; ribonucleoside-diphosphate reductase beta chain: Elen_2288.
Step 6: dCDP <=> dCTP. ATP + dCDP <=> ADP + dCTP (R02326, EC 2.7.4.6). Catalysed by nucleoside-diphosphate kinase: Elen_1252.
Step 7: New starting compound: UDP => dUDP. Reaction R02018 (Elen_2289, Elen_2288), as in step 1 of module M00938.
Step 8: dUDP <=> dUTP. Reaction R02331 (Elen_1252), as in step 2 of module M00938.

[De novo pyrimidine biosynthesis, glutamine (+ PRPP) => UMP (module M00051, partly present)]
Step 1: L-Glutamine => Carbamoyl phosphate. 2 ATP + L-Glutamine + HCO3- + H2O <=> 2 ADP + Orthophosphate + L-Glutamate + Carbamoyl phosphate (R00575, EC 6.3.5.5). Catalysed by carbamoyl-phosphate synthase large subunit: Elen_1670; carbamoyl-phosphate synthase small subunit: Elen_1671.
Step 2: Carbamoyl phosphate => N-Carbamoyl-L-aspartate. Carbamoyl phosphate + L-Aspartate <=> Orthophosphate + N-Carbamoyl-L-aspartate (R01397, EC 2.1.3.2). Catalysed by aspartate carbamoyltransferase catalytic subunit: Elen_1674.
Step 3: N-Carbamoyl-L-aspartate <=> (S)-Dihydroorotate. (S)-Dihydroorotate + H2O <=> N-Carbamoyl-L-aspartate (R01993, EC 3.5.2.3). Catalysed by dihydroorotase: Elen_1673.
Step 4: (S)-Dihydroorotate <=> Orotate. (S)-Dihydroorotate + NAD+ <=> Orotate + H+ + NADH (R01869, EC 1.3.1.14). Catalysed by dihydroorotate dehydrogenase electron transfer subunit: Elen_1664; dihydroorotate dehydrogenase (NAD+) catalytic subunit: Elen_1663.
Step 5: Orotate + 5-Phospho-alpha-D-ribose 1-diphosphate <=> Orotidine 5'-phosphate. Orotidine 5'-phosphate + Diphosphate <=> Orotate + 5-Phospho-alpha-D-ribose 1-diphosphate (R01870, EC 2.4.2.10). Catalysed by orotate phosphoribosyltransferase: Elen_0287.
Step 6: Orotidine 5'-phosphate => UMP. Orotidine 5'-phosphate <=> UMP + CO2 (R00965, EC 4.1.1.23). Catalysed by orotidine-5'-phosphate decarboxylase: Elen_1662.

[Further reactions]
Uracil => UMP. UMP + Diphosphate <=> Uracil + 5-Phospho-alpha-D-ribose 1-diphosphate (R00966, EC 2.4.2.9). Catalysed by uracil phosphoribosyltransferase: Elen_1036; pyrimidine operon attenuation protein / uracil phosphoribosyltransferase: Elen_1675.
UMP => Uridine. UMP + H2O <=> Uridine + Orthophosphate (R00963, EC 3.1.3.5). Catalysed by 5'-nucleotidase / UDP-sugar diphosphatase: Elen_0193.
dUMP => dUDP. ATP + dUMP <=> ADP + dUDP (R02098, EC 2.7.4.9). Catalysed by dTMP kinase: Elen_1145.
dUMP => Deoxyuridine. dUMP + H2O <=> Deoxyuridine + Orthophosphate (R02102, EC 3.1.3.5). Catalysed by 5'-nucleotidase / UDP-sugar diphosphatase: Elen_0193.
dTMP => Thymidine. dTMP + H2O <=> Thymidine + Orthophosphate (R01569, EC 3.1.3.5). Catalysed by 5'-nucleotidase / UDP-sugar diphosphatase: Elen_0193.
dTTP => dTMP. dTTP + H2O <=> dTMP + Diphosphate (R11323, EC 3.6.1.-). Catalysed by nucleoside triphosphate pyrophosphatase: Elen_2898.
UTP => UMP. UTP + H2O <=> UMP + Diphosphate (R00662, EC 3.6.1.-). Catalysed by nucleoside triphosphate pyrophosphatase: Elen_2898.
UTP => dUTP. UTP + Formate <=> dUTP + CO2 + H2O (R11635, EC 1.1.98.6). Catalysed by ribonucleoside-triphosphate reductase (formate): Elen_2571, Elen_2730.
CTP => CMP. CTP + H2O <=> CMP + Diphosphate (R00515, EC 3.6.1.-). Catalysed by nucleoside triphosphate pyrophosphatase: Elen_2898.
CMP => Cytidine. CMP + H2O <=> Cytidine + Orthophosphate (R00511, EC 3.1.3.5). Catalysed by 5'-nucleotidase / UDP-sugar diphosphatase: Elen_0193.
CMP <=> CDP. ATP + CMP <=> ADP + CDP (R00512, EC 2.7.4.25). Catalysed by CMP/dCMP kinase: Elen_0106, Elen_1333.
dCMP => dUMP. dCMP + H2O <=> dUMP + Ammonia (R01663, EC 3.5.4.12). Catalysed by dCMP deaminase: Elen_1037.
dCMP => Deoxycytidine. dCMP + H2O <=> Deoxycytidine + Orthophosphate (R01664, EC 3.1.3.5). Catalysed by 5'-nucleotidase / UDP-sugar diphosphatase: Elen_0193.
dCMP <=> dCDP. ATP + dCMP <=> ADP + dCDP (R01665, EC 2.7.4.25). Catalysed by CMP/dCMP kinase: Elen_0106, Elen_1333.
2'-Deoxy-5-hydroxymethylcytidine-5'-diphosphate => 2'-Deoxy-5-hydroxymethylcytidine-5'-triphosphate. 2'-Deoxy-5-hydroxymethylcytidine-5'-diphosphate + ATP <=> 2'-Deoxy-5-hydroxymethylcytidine-5'-triphosphate + ADP (R00139, EC 2.7.4.6). Catalysed by nucleoside-diphosphate kinase: Elen_1252.
dCTP => dUTP. dCTP + H2O <=> dUTP + Ammonia (R02325, EC 3.5.4.13). Catalysed by dCTP deaminase: Elen_1249.
CTP => dCTP. CTP + Formate <=> dCTP + CO2 + H2O (R11636, EC 1.1.98.6). Catalysed by ribonucleoside-triphosphate reductase (formate): Elen_2571, Elen_2730.

[Compounds on the reference map, across all species]
UDP; DNA; RNA; CMP; CTP; L-Glutamine; UTP; Urea; beta-Alanine; UMP; Uracil; CDP; 5-Phospho-alpha-D-ribose 1-diphosphate; Carbamoyl phosphate; Thymine; Thymidine; 3-Oxopropanoate; dCMP; Orotate; Uridine; (S)-Dihydroorotate; dTDP; dTMP; dUMP; Cytosine; Malonate; 5,6-Dihydrouracil; N-Carbamoyl-L-aspartate; dCTP; dTTP; dUTP; Cytidine; Deoxyuridine; 2-Deoxy-D-ribose 1-phosphate; dCDP; Barbiturate; Deoxycytidine; 3',5'-Cyclic CMP; 3-Hydroxypropanoate; Orotidine 5'-phosphate; Pseudouridine 5'-phosphate; (R)-3-Amino-2-methylpropanoate; dUDP; 3'-UMP; Carbamate; Pseudouridine; Methylmalonate; 2',3'-Cyclic CMP; 2',3'-Cyclic UMP; 5-Methylcytosine; 3-Ureidopropionate; 5-Hydroxymethyldeoxycytidylate; 5-Methylbarbiturate; 3'-CMP; P1,P4-Bis(5'-uridyl) tetraphosphate; 2'-Deoxy-5-hydroxymethylcytidine-5'-diphosphate; 2'-Deoxy-5-hydroxymethylcytidine-5'-triphosphate; 3-Oxo-3-ureidopropanoate; (Z)-3-Ureidoacrylate peracid; (Z)-3-Peroxyaminoacrylate; Aminoacrylate; Ureidoacrylate; 3-Oxo-3-ureidoisobutyrate; (R)-5,6-Dihydrothymine; (R)-3-Ureidoisobutyrate; 3',5'-Cyclic UMP

[Modules complete in this genome]
Pyrimidine ribonucleotide biosynthesis, UMP => UDP/UTP,CDP/CTP (M00052)
Deoxyribonucleotide biosynthesis, ADP/GDP/CDP/UDP => dATP/dGTP/dCTP/dUTP (M00053)
Pyrimidine deoxyribonucleotide biosynthesis, UDP => dTTP (M00938)

[Related pathways]
Pentose phosphate pathway; Arginine biosynthesis; Alanine, aspartate and glutamate metabolism; Valine, leucine and isoleucine degradation; beta-Alanine metabolism
